Hexose metabolism in Sphingomonas pseudosanguinis

Class: Carbohydrate metabolism. Proteins placed by automatic annotation (unreviewed entries).

Member: aldose 1-epimerase (EC 5.1.3.3). Genes: GGR48_001571 (A0A7W6F2U8)
  alpha-D-glucose = beta-D-glucose [RHEA:10264]
